Protein lipoylation via endogenous pathway in Bradyrhizobium frederickii

Class: Protein modification. Proteins placed by automatic annotation (unreviewed entries).

Sub-pathway: protein N(6)-(lipoyl)lysine from octanoyl-[acyl-carrier-protein]
Step 1 of 2: lipoyl(octanoyl) transferase (EC 2.3.1.181). Genes: lipB (E4K66_19090, A0A4Y9L477)
  octanoyl-[ACP] + L-lysyl-[protein] = N(6)-octanoyl-L-lysyl-[protein] + holo-[ACP] + H(+) [RHEA:17665]
Step 2 of 2: lipoyl synthase (EC 2.8.1.8). Genes: lipA (E4K66_25795, A0A4Y9KYV8)
  [[Fe-S] cluster scaffold protein carrying a second [4Fe-4S](2+) cluster] + N(6)-octanoyl-L-lysyl-[protein] + 2 oxidized [2Fe-2S]-[ferredoxin] + 2 S-adenosyl-L-methionine + 4 H(+) = [[Fe-S] cluster scaffold protein] + N(6)-[(R)-dihydrolipoyl]-L-lysyl-[protein] + 4 Fe(3+) + 2 hydrogen sulfide + 2 5'-deoxyadenosine + 2 L-methionine + 2 reduced [2Fe-2S]-[ferredoxin] [RHEA:16585]
